Siroheme biosynthesis in Trichophyton soudanense CBS 452.61

Class: Porphyrin-containing compound metabolism. Proteins placed by automatic annotation (unreviewed entries).

Sub-pathway: sirohydrochlorin from precorrin-2
Step 1 of 1: precorrin-2 dehydrogenase (EC 1.3.1.76). Genes: H105_06101 (A0A022XLM7)
  precorrin-2 + NAD(+) = sirohydrochlorin + NADH + 2 H(+) [RHEA:15613]
